Organism: Acetivibrio saccincola. Proteins placed by automatic annotation (unreviewed entries).

Sub-pathway: dimethylallyl diphosphate from (2E)-4-hydroxy-3-methylbutenyl diphosphate
Step 1 of 1: 4-hydroxy-3-methylbut-2-enyl diphosphate reductase (EC 1.17.7.4). Genes: rpsA2 (HVS_08215, A0A2K9EHY5)
  dimethylallyl diphosphate + 2 oxidized [2Fe-2S]-[ferredoxin] + H2O = (2E)-4-hydroxy-3-methylbut-2-enyl diphosphate + 2 reduced [2Fe-2S]-[ferredoxin] + 2 H(+) [RHEA:24825]
  isopentenyl diphosphate + 2 oxidized [2Fe-2S]-[ferredoxin] + H2O = (2E)-4-hydroxy-3-methylbut-2-enyl diphosphate + 2 reduced [2Fe-2S]-[ferredoxin] + 2 H(+) [RHEA:24488]

Pathway: dimethylallyl diphosphate biosynthesis (isoprenoid biosynthesis) in Acetivibrio saccincola.
